# Tryptophan metabolism - Oleiphilus messinensis
KEGG pathway ome00380
Organism: Oleiphilus messinensis (Prokaryotes > Bacteria > other Gammaproteobacteria > Oleiphilus)
Projected from a reference pathway through KEGG orthologs, so not all of it need apply to this organism.
Class: Metabolism > Amino acid metabolism

[Reactions]
L-Tryptophan => L-Formylkynurenine. L-Tryptophan + Oxygen <=> L-Formylkynurenine (R00678, EC 1.13.11.52). Catalysed by indoleamine 2,3-dioxygenase: OLMES_5389.
3-Hydroxyanthranilate => Cinnavalininate. 2 3-Hydroxyanthranilate + 4 Oxygen <=> Cinnavalininate + 2 Superoxide + 2 Hydrogen peroxide + 2 H+ (R02670, EC 1.11.1.21). Catalysed by catalase-peroxidase: OLMES_0400.
(Indol-3-yl)acetamide => Indole-3-acetate. (Indol-3-yl)acetamide + H2O <=> Indole-3-acetate + Ammonia (R03096, EC 3.5.1.4). Catalysed by amidase: OLMES_0970, OLMES_5101, OLMES_5233.
2-Oxoadipate => Glutaryl-CoA. 2-Oxoadipate + CoA + NAD+ <=> Glutaryl-CoA + CO2 + NADH + H+ (R01933, EC 1.2.1.-). Catalysed by dihydrolipoyl dehydrogenase: OLMES_3432; 2-oxoglutarate dehydrogenase E2 component (dihydrolipoamide succinyltransferase): OLMES_3433.
Crotonoyl-CoA => (S)-3-Hydroxybutanoyl-CoA. (S)-3-Hydroxybutanoyl-CoA <=> Crotonoyl-CoA + H2O (R03026, EC 4.2.1.17). Catalysed by 3-hydroxyacyl-CoA dehydrogenase / enoyl-CoA hydratase / 3-hydroxybutyryl-CoA epimerase: OLMES_2467, OLMES_3516, OLMES_5091; 3-hydroxyacyl-CoA dehydrogenase / enoyl-CoA hydratase / 3-hydroxybutyryl-CoA epimerase / enoyl-CoA isomerase: OLMES_2513.
(S)-3-Hydroxybutanoyl-CoA => Acetoacetyl-CoA. (S)-3-Hydroxybutanoyl-CoA + NAD+ <=> Acetoacetyl-CoA + NADH + H+ (R01975, EC 1.1.1.35). Catalysed by 3-hydroxyacyl-CoA dehydrogenase / enoyl-CoA hydratase / 3-hydroxybutyryl-CoA epimerase: OLMES_2467, OLMES_3516, OLMES_5091; 3-hydroxyacyl-CoA dehydrogenase / enoyl-CoA hydratase / 3-hydroxybutyryl-CoA epimerase / enoyl-CoA isomerase: OLMES_2513.
Acetoacetyl-CoA => Acetyl-CoA. 2 Acetyl-CoA <=> CoA + Acetoacetyl-CoA (R00238, EC 2.3.1.9). Catalysed by acetyl-CoA C-acetyltransferase: OLMES_1626, OLMES_1910, OLMES_2468, OLMES_3515, OLMES_4370.
5-Hydroxy-L-tryptophan => 5-Hydroxy-N-formylkynurenine. 5-Hydroxy-L-tryptophan + Oxygen <=> 5-Hydroxy-N-formylkynurenine (R02702, EC 1.13.11.52). Catalysed by indoleamine 2,3-dioxygenase: OLMES_5389.
Serotonin => Formyl-5-hydroxykynurenamine. Serotonin + Oxygen <=> Formyl-5-hydroxykynurenamine (R02909, EC 1.13.11.52). Catalysed by indoleamine 2,3-dioxygenase: OLMES_5389.
Melatonin => Formyl-N-acetyl-5-methoxykynurenamine. Melatonin + Oxygen <=> Formyl-N-acetyl-5-methoxykynurenamine (R03628, EC 1.13.11.52). Catalysed by indoleamine 2,3-dioxygenase: OLMES_5389.
